L-valine biosynthesis in Gloeophyllum trabeum ATCC 11539

Class: Amino-acid biosynthesis. Proteins placed by automatic annotation (unreviewed entries).

Sub-pathway: L-valine from pyruvate
Step 1 of 4: acetolactate synthase (EC 2.2.1.6). Genes: GLOTRDRAFT_98657 (S7QER1)
  2 pyruvate + H(+) = (2S)-2-acetolactate + CO2 [RHEA:25249]
Step 2 of 4: ketol-acid reductoisomerase (NADP(+)) (EC 1.1.1.86); ketol-acid reductoisomerase [NAD(P)(+)] (EC 1.1.1.383). Genes: GLOTRDRAFT_101056 (S7REP0)
  (2R)-2,3-dihydroxy-3-methylbutanoate + NADP(+) = (2S)-2-acetolactate + NADPH + H(+) [RHEA:22068]
  (2R,3R)-2,3-dihydroxy-3-methylpentanoate + NADP(+) = (S)-2-ethyl-2-hydroxy-3-oxobutanoate + NADPH + H(+) [RHEA:13493]
Step 3 of 4: dihydroxy-acid dehydratase (EC 4.2.1.9). Genes: GLOTRDRAFT_106262 (S7RKN5)
  (2R)-2,3-dihydroxy-3-methylbutanoate = 3-methyl-2-oxobutanoate + H2O [RHEA:24809]
  (2R,3R)-2,3-dihydroxy-3-methylpentanoate = (S)-3-methyl-2-oxopentanoate + H2O [RHEA:27694]
Step 3 of 4: dihydroxy-acid dehydratase (EC 4.2.1.9). Genes: GLOTRDRAFT_110464 (S7RRD1)
  (2R,3R)-2,3-dihydroxy-3-methylpentanoate = (S)-3-methyl-2-oxopentanoate + H2O [RHEA:27694]
  (2R)-2,3-dihydroxy-3-methylbutanoate = 3-methyl-2-oxobutanoate + H2O [RHEA:24809]

Not placed at a step:
Other members. Genes: GLOTRDRAFT_135315 (S7QMQ4), GLOTRDRAFT_58508 (S7RVI6)
